One subsystem of KBase model GCF_000970085.1, a genome-scale metabolic model of Methanosarcina siciliae T4/M: 13 reactions and 16 genes.
The model file names no subsystems; reactions are grouped by the subsystem or pathway that their identifiers have in BiGG, VMH, KEGG or MetaCyc, so a group may be only a fragment of its pathway.

- NAD + Dihydrolipolprotein <-> NADH + H+ + Lipoylprotein in the cytosol. dihydrolipoylprotein:NAD+ oxidoreductase (EC 1.8.1.4), encoded by MSSIT_RS12530.
- ATP + L-Aspartate <-> ADP + 4-Phospho-L-aspartate in the cytosol. ATP:L-aspartate 4-phosphotransferase (EC 2.7.2.4), encoded by MSSIT_RS00590.
- NADPH + H+ + 4-Phospho-L-aspartate -> NADP + Phosphate + L-Aspartate4-semialdehyde in the cytosol. L-Aspartate-4-semialdehyde:NADP+ oxidoreductase (phosphorylating) (EC 1.2.1.11), encoded by asd.
- NAD + L-Homoserine <-> NADH + H+ + L-Aspartate4-semialdehyde in the cytosol. L-Homoserine:NAD+ oxidoreductase (EC 1.1.1.3), encoded by MSSIT_RS14660.
- NADP + L-Homoserine <-> NADPH + H+ + L-Aspartate4-semialdehyde in the cytosol. L-Homoserine:NADP+ oxidoreductase (EC 1.1.1.3), encoded by MSSIT_RS14660.
- ATP + Glycerate <-> ADP + H+ + 3-Phosphoglycerate in the cytosol. ATP:(R)-glycerate 3-phosphotransferase (EC 2.7.1.31), encoded by bsh.
- NAD + 3-Phosphoglycerate <-> NADH + H+ + 3-Phosphonooxypyruvate in the cytosol. 3-Phospho-D-glycerate:NAD+ 2-oxidoreductase (EC 1.1.1.95), encoded by serA and MSSIT_RS11355.
- 2-Oxoglutarate + phosphoserine <-> L-Glutamate + 3-Phosphonooxypyruvate in the cytosol. 3-Phosphoserine:2-oxoglutarate aminotransferase (EC 2.6.1.52), encoded by MSSIT_RS11445.
- H2O + Glycine + 5-10-Methylenetetrahydrofolate <-> L-Serine + Tetrahydrofolate in the cytosol. 5,10-Methylenetetrahydrofolate:glycine hydroxymethyltransferase (EC 2.1.2.1), encoded by glyA.
- L-Serine + Indoleglycerol phosphate -> H2O + L-Tryptophan + Glyceraldehyde3-phosphate in the cytosol. L-serine hydro-lyase [adding 1-C-(indol-3-yl)glycerol 3-phosphate; L-tryptophan and glyceraldehyde-3-phosphate-forming] (EC 4.2.1.20), encoded by trpB and trpA.
- H2O + phosphoserine -> Phosphate + L-Serine in the cytosol. O-phospho-L-serine phosphohydrolase (EC 3.1.3.3), encoded by MSSIT_RS14930 and MSSIT_RS19580 and serB and MSSIT_RS03185.
- ATP + L-Homoserine -> ADP + H+ + O-Phospho-L-homoserine in the cytosol. ATP:L-homoserine O-phosphotransferase (EC 2.7.1.39), no gene assigned.
- H2O + O-Phospho-L-homoserine -> Phosphate + L-Threonine in the cytosol. O-phospho-L-homoserine phosphate-lyase (adding water;L-threonine-forming) (EC 4.2.3.1, 4.2.99.2), encoded by thrC.

Subsystem: Glycine, serine and threonine metabolism